Chlorocyclohexane and chlorobenzene degradation in Acidiphilium cryptum (strain JF-5)
Subsystem of Path2Models BMID000000141965, a genome-scale metabolic model of Acidiphilium cryptum (strain JF-5). It holds 7 reactions and 10 genes.
The model assigns no subsystems; reactions are grouped by the KEGG pathway of their KEGG reaction, so a group may be only a fragment of its pathway. Arrows are two-way because the pipeline did not curate directions.

reaction | equation | compartment | EC | gene rule | PMID
4-carboxymethylenebut-2-en-4-olide lactonohydrolase | H2O + trans-dienelactone ⇌ H(+) + maleylacetate | intracellular | 3.1.1.45 | Acry_0900 or Acry_2181 or Acry_2716 or MetaCyc_GHET_912_MONOMER or MetaCyc_GHET_2219_MONOMER | -
4-Carboxymethylenebut-2-en-4-olide lactonohydrolase | H2O + 4-carboxylatomethylenebut-2-en-4-olide ⇌ H(+) + maleylacetate | intracellular | 3.1.1.45 | Acry_0900 or Acry_2181 or Acry_2716 or MetaCyc_GHET_912_MONOMER or MetaCyc_GHET_2219_MONOMER | -
Chloroacetic acid halidohydrolase | H(+) + glycolate + Cl(-) ⇌ chloroacetate + H2O | intracellular | 3.8.1.10, 3.8.1.2, 3.8.1.3, 3.8.1.9 | Acry_0535 or Acry_1485 or Acry_3098 or MetaCyc_GHET_1504_MONOMER or MetaCyc_GHET_3152_MONOMER | -
4-carboxymethylenebut-2-en-4-olide lactonohydrolase | H2O + 2,5-dichloro-trans-dienelactone ⇌ H(+) + 2,5-dichloro-4-oxohex-2-enedioate(2-) | intracellular | 3.1.1.45 | Acry_0900 or Acry_2181 or Acry_2716 | -
R05511 | H2O + cis-2-chloro-4-carboxylatomethylenebut-2-en-1,4-olide ⇌ H(+) + 2-chloromaleylacetate | intracellular | 3.1.1.45 | Acry_0900 or Acry_2181 or Acry_2716 | -
Protoanemonin lactonohydrolase | H2O + protoanemonin ⇌ H(+) + cis-Acetylacrylate | intracellular | 3.1.1.45 | Acry_0900 or Acry_2181 or Acry_2716 | -
2,3,5-trichlorodienelactone lactonohydrolase | H2O + 2,3,5-Trichlorodienelactone ⇌ H(+) + 2,3,5-trichloromaleylacetic acid | intracellular | 3.1.1.45 | Acry_0900 or Acry_2181 or Acry_2716 | -